One subsystem of EMBL GEMs Planktothrix agardhii NIVA CYA 126 8, a genome-scale metabolic model of Planktothrix agardhii NIVA CYA 126 8: 3 reactions and 2 genes.
The model file names no subsystems; reactions are grouped by the subsystem or pathway that their identifiers have in BiGG, VMH, KEGG or MetaCyc, so a group may be only a fragment of its pathway.

- 4-Amino-5-hydroxymethyl-2-methylpyrimidine + GTP → 4-Amino-2-methyl-5-phosphomethylpyrimidine + GDP + H+ in the cytosol. Hydroxymethylpyrimidine kinase (GTP), no gene assigned.
- FADH2 + H+ + 5,10-Methylenetetrahydrofolate → 5-Methyltetrahydrofolate + FAD in the cytosol. 5,10-methylenetetrahydrofolate reductase (FADH2) (EC 1.7.99.5), encoded by NMG88_RS04170.
- D-4'-Phosphopantothenate + CTP + L-Cysteine → N-((R)-4-Phosphopantothenoyl)-L-cysteine + CDP + H+ + Phosphate in the cytosol. Phosphopantothenate-cysteine ligase (EC 6.3.2.5), encoded by WP_042151994.1.

Genes: NMG88_RS04170, WP_042151994.1

Subsystem: Vitamins and Cofactor Biosynthesis